Organism: Melanomma pulvis-pyrius CBS 109.77. Proteins placed by automatic annotation (unreviewed entries).

Member: UDP-N-acetylglucosamine--dolichyl-phosphate N-acetylglucosaminephosphotransferase (EC 2.7.8.15). Genes: K505DRAFT_237204 (A0A6A6XJP6)
  a di-trans,poly-cis-dolichyl phosphate + UDP-N-acetyl-alpha-D-glucosamine = an N-acetyl-alpha-D-glucosaminyl-diphospho-di-trans,poly-cis-dolichol + UMP [RHEA:13289]
Member: dolichyldiphosphatase (EC 3.6.1.43). Genes: K505DRAFT_415049 (A0A6A6XM65)
  a di-trans,poly-cis-dolichyl diphosphate + H2O = a di-trans,poly-cis-dolichyl phosphate + phosphate + H(+) [RHEA:14385]
Member: dolichyl-phosphate-mannose--protein mannosyltransferase (EC 2.4.1.109). Genes: K505DRAFT_288651 (A0A6A6WSI2), K505DRAFT_376256 (A0A6A6X7D3)
  a di-trans,poly-cis-dolichyl beta-D-mannosyl phosphate + L-seryl-[protein] = 3-O-(alpha-D-mannosyl)-L-seryl-[protein] + a di-trans,poly-cis-dolichyl phosphate + H(+) [RHEA:17377]
  a di-trans,poly-cis-dolichyl beta-D-mannosyl phosphate + L-threonyl-[protein] = 3-O-(alpha-D-mannosyl)-L-threonyl-[protein] + a di-trans,poly-cis-dolichyl phosphate + H(+) [RHEA:53396]
Member: dolichyl-phosphate beta-D-mannosyltransferase (EC 2.4.1.83). Genes: K505DRAFT_309956 (A0A6A6X3Z2)
  a di-trans,poly-cis-dolichyl phosphate + GDP-alpha-D-mannose = a di-trans,poly-cis-dolichyl beta-D-mannosyl phosphate + GDP [RHEA:21184]
Member: dolichyl-diphosphooligosaccharide--protein glycotransferase (EC 2.4.99.18). Genes: K505DRAFT_378628 (A0A6A6WY06)
  a di-trans,poly-cis-dolichyl diphosphooligosaccharide + L-asparaginyl-[protein] = N(4)-(oligosaccharide-(1->4)-N-acetyl-beta-D-glucosaminyl-(1->4)-N-acetyl-beta-D-glucosaminyl)-L-asparaginyl-[protein] + a di-trans,poly-cis-dolichyl diphosphate + H(+) [RHEA:22980]
Member: GDP-Man:Man1GlcNAc2-PP-dolichol alpha-1,3-mannosyltransferase (EC 2.4.1.132); GDP-Man:Man2GlcNAc2-PP-dolichol alpha-1,6-mannosyltransferase (EC 2.4.1.257). Genes: K505DRAFT_303969 (A0A6A6XEB7)
  a beta-D-Man-(1->4)-beta-D-GlcNAc-(1->4)-alpha-D-GlcNAc-diphospho-di-trans,poly-cis-dolichol + GDP-alpha-D-mannose = an alpha-D-Man-(1->3)-beta-D-Man-(1->4)-beta-D-GlcNAc-(1->4)-alpha-D-GlcNAc-diphospho-di-trans,poly-cis-dolichol + GDP + H(+) [RHEA:29515]
  an alpha-D-Man-(1->3)-beta-D-Man-(1->4)-beta-D-GlcNAc-(1->4)-alpha-D-GlcNAc-diphospho-di-trans,poly-cis-dolichol + GDP-alpha-D-mannose = an alpha-D-Man-(1->3)-[alpha-D-Man-(1->6)]-beta-D-Man-(1->4)-beta-D-GlcNAc-(1->4)-alpha-D-GlcNAc-diphospho-di-trans,poly-cis-dolichol + GDP + H(+) [RHEA:29519]
Member: GDP-Man:Man3GlcNAc2-PP-dolichol alpha-1,2-mannosyltransferase (EC 2.4.1.131). Genes: K505DRAFT_325375 (A0A6A6XAT5)
  an alpha-D-Man-(1->3)-[alpha-D-Man-(1->6)]-beta-D-Man-(1->4)-beta-D-GlcNAc-(1->4)-alpha-D-GlcNAc-diphospho-di-trans,poly-cis-dolichol + 2 GDP-alpha-D-mannose = an alpha-D-Man-(1->2)-alpha-D-Man-(1->2)-alpha-D-Man-(1->3)-[alpha-D-Man-(1->6)]-beta-D-Man-(1->4)-beta-D-GlcNAc-(1->4)-alpha-D-GlcNAc-diphospho-di-trans,poly-cis-dolichol + 2 GDP + 2 H(+) [RHEA:29523]
Member: dolichyl-P-Man:Man5GlcNAc2-PP-dolichol alpha-1,3-mannosyltransferase (EC 2.4.1.258). Genes: K505DRAFT_284176 (A0A6A6X046)
  an alpha-D-Man-(1->2)-alpha-D-Man-(1->2)-alpha-D-Man-(1->3)-[alpha-D-Man-(1->6)]-beta-D-Man-(1->4)-beta-D-GlcNAc-(1->4)-alpha-D-GlcNAc-diphospho-di-trans,poly-cis-dolichol + a di-trans,poly-cis-dolichyl beta-D-mannosyl phosphate = an alpha-D-Man-(1->2)-alpha-D-Man-(1->2)-alpha-D-Man-(1->3)-[alpha-D-Man-(1->3)-alpha-D-Man-(1->6)]-beta-D-Man-(1->4)-beta-D-GlcNAc-(1->4)-alpha-D-GlcNAc-diphospho-di-trans,poly-cis-dolichol + a di-trans,poly-cis-dolichyl phosphate + H(+) [RHEA:29527]
Member: dolichyl-P-Man:Man7GlcNAc2-PP-dolichol alpha-1,6-mannosyltransferase (EC 2.4.1.260). Genes: K505DRAFT_368246 (A0A6A6WR74)
  an alpha-D-Man-(1->2)-alpha-D-Man-(1->2)-alpha-D-Man-(1->3)-[alpha-D-Man-(1->2)-alpha-D-Man-(1->3)-alpha-D-Man-(1->6)]-beta-D-Man-(1->4)-beta-D-GlcNAc-(1->4)-alpha-D-GlcNAc-diphospho-di-trans,poly-cis-dolichol + a di-trans,poly-cis-dolichyl beta-D-mannosyl phosphate = an alpha-D-Man-(1->2)-alpha-D-Man-(1->2)-alpha-D-Man-(1->3)-[alpha-D-Man-(1->2)-alpha-D-Man-(1->3)-[alpha-D-Man-(1->6)]-alpha-D-Man-(1->6)]-beta-D-Man-(1->4)-beta-D-GlcNAc-(1->4)-alpha-D-GlcNAc-diphospho-di-trans,poly-cis-dolichol + a di-trans,poly-cis-dolichyl phosphate + H(+) [RHEA:29535]
Member: dolichyl-P-Glc:Glc2Man9GlcNAc2-PP-dolichol alpha-1,2-glucosyltransferase (EC 2.4.1.256). Genes: K505DRAFT_80708 (A0A6A6XRL5)
  an alpha-D-Glc-(1->3)-alpha-D-Glc-(1->3)-alpha-D-Man-(1->2)-alpha-D-Man-(1->2)-alpha-D-Man-(1->3)-[alpha-D-Man-(1->2)-alpha-D-Man-(1->3)-[alpha-D-Man-(1->2)-alpha-D-Man-(1->6)]-alpha-D-Man-(1->6)]-beta-D-Man-(1->4)-beta-D-GlcNAc-(1->4)-alpha-D-GlcNAc-diphospho-di-trans,poly-cis-dolichol + a di-trans,poly-cis-dolichyl beta-D-glucosyl phosphate = a alpha-D-Glc-(1->2)-alpha-D-Glc-(1->3)-alpha-D-Glc-(1->3)-alpha-D-Man-(1->2)-alpha-D-Man-(1->2)-alpha-D-Man-(1->3)-[alpha-D-Man-(1->2)-alpha-D-Man-(1->3)-[alpha-D-Man-(1->2)-alpha-D-Man-(1->6)]-alpha-D-Man-(1->6)]-beta-D-Man-(1->4)-beta-D-GlcNAc-(1->4)-alpha-D-GlcNAc-diphospho-di-trans,poly-cis-dolichol + a di-trans,poly-cis-dolichyl phosphate + H(+) [RHEA:29543]
Member: ditrans,polycis-polyprenyl diphosphate synthase [(2E,6E)-farnesyl diphosphate specific] (EC 2.5.1.87). Genes: K505DRAFT_293591 (A0A6A6XU16)
  n isopentenyl diphosphate + (2E,6E)-farnesyl diphosphate = a di-trans,poly-cis-polyprenyl diphosphate + n diphosphate [RHEA:53008]
Member: dolichyl-phosphate-mannose--protein mannosyltransferase (EC 2.4.1.109). Genes: K505DRAFT_229636 (A0A6A6XW91)
  a di-trans,poly-cis-dolichyl beta-D-mannosyl phosphate + L-threonyl-[protein] = 3-O-(alpha-D-mannosyl)-L-threonyl-[protein] + a di-trans,poly-cis-dolichyl phosphate + H(+) [RHEA:53396]
  a di-trans,poly-cis-dolichyl beta-D-mannosyl phosphate + L-seryl-[protein] = 3-O-(alpha-D-mannosyl)-L-seryl-[protein] + a di-trans,poly-cis-dolichyl phosphate + H(+) [RHEA:17377]
Member: mannosyl-oligosaccharide 1,2-alpha-mannosidase (EC 3.2.1.113). Genes: K505DRAFT_257761 (A0A6A6WTL5), K505DRAFT_347202 (A0A6A6XPL5), K505DRAFT_404135 (A0A6A6XUL6)
  N(4)-(alpha-D-Man-(1->2)-alpha-D-Man-(1->2)-alpha-D-Man-(1->3)-[alpha-D-Man-(1->2)-alpha-D-Man-(1->3)-[alpha-D-Man-(1->2)-alpha-D-Man-(1->6)]-alpha-D-Man-(1->6)]-beta-D-Man-(1->4)-beta-D-GlcNAc-(1->4)-beta-D-GlcNAc)-L-asparaginyl-[protein] (N-glucan mannose isomer 9A1,2,3B1,2,3) + 4 H2O = N(4)-(alpha-D-Man-(1->3)-[alpha-D-Man-(1->3)-[alpha-D-Man-(1->6)]-alpha-D-Man-(1->6)]-beta-D-Man-(1->4)-beta-D-GlcNAc-(1->4)-beta-D-GlcNAc)-L-asparaginyl-[protein] (N-glucan mannose isomer 5A1,2) + 4 beta-D-mannose [RHEA:56008]
  N(4)-(alpha-D-Man-(1->2)-alpha-D-Man-(1->2)-alpha-D-Man-(1->3)-[alpha-D-Man-(1->3)-[alpha-D-Man-(1->2)-alpha-D-Man-(1->6)]-alpha-D-Man-(1->6)]-beta-D-Man-(1->4)-beta-D-GlcNAc-(1->4)-beta-D-GlcNAc)-L-asparaginyl-[protein] (N-glucan mannose isomer 8A1,2,3B1,3) + 3 H2O = N(4)-(alpha-D-Man-(1->3)-[alpha-D-Man-(1->3)-[alpha-D-Man-(1->6)]-alpha-D-Man-(1->6)]-beta-D-Man-(1->4)-beta-D-GlcNAc-(1->4)-beta-D-GlcNAc)-L-asparaginyl-[protein] (N-glucan mannose isomer 5A1,2) + 3 beta-D-mannose [RHEA:56028]
Member: mannosyl-oligosaccharide 1,2-alpha-mannosidase (EC 3.2.1.113). Genes: K505DRAFT_378672 (A0A6A6WXD9), K505DRAFT_282098 (A0A6A6X3N6), K505DRAFT_322163 (A0A6A6XPA0)
  N(4)-(alpha-D-Man-(1->2)-alpha-D-Man-(1->2)-alpha-D-Man-(1->3)-[alpha-D-Man-(1->3)-[alpha-D-Man-(1->2)-alpha-D-Man-(1->6)]-alpha-D-Man-(1->6)]-beta-D-Man-(1->4)-beta-D-GlcNAc-(1->4)-beta-D-GlcNAc)-L-asparaginyl-[protein] (N-glucan mannose isomer 8A1,2,3B1,3) + 3 H2O = N(4)-(alpha-D-Man-(1->3)-[alpha-D-Man-(1->3)-[alpha-D-Man-(1->6)]-alpha-D-Man-(1->6)]-beta-D-Man-(1->4)-beta-D-GlcNAc-(1->4)-beta-D-GlcNAc)-L-asparaginyl-[protein] (N-glucan mannose isomer 5A1,2) + 3 beta-D-mannose [RHEA:56028]
  N(4)-(alpha-D-Man-(1->2)-alpha-D-Man-(1->2)-alpha-D-Man-(1->3)-[alpha-D-Man-(1->2)-alpha-D-Man-(1->3)-[alpha-D-Man-(1->2)-alpha-D-Man-(1->6)]-alpha-D-Man-(1->6)]-beta-D-Man-(1->4)-beta-D-GlcNAc-(1->4)-beta-D-GlcNAc)-L-asparaginyl-[protein] (N-glucan mannose isomer 9A1,2,3B1,2,3) + 4 H2O = N(4)-(alpha-D-Man-(1->3)-[alpha-D-Man-(1->3)-[alpha-D-Man-(1->6)]-alpha-D-Man-(1->6)]-beta-D-Man-(1->4)-beta-D-GlcNAc-(1->4)-beta-D-GlcNAc)-L-asparaginyl-[protein] (N-glucan mannose isomer 5A1,2) + 4 beta-D-mannose [RHEA:56008]
Member: polyprenal reductase (EC 1.3.1.94). Genes: K505DRAFT_322140 (A0A6A6XNM0)
  a di-trans,poly-cis-dolichal + NADP(+) = a di-trans,poly-cis-polyprenal + NADPH + H(+) [RHEA:80727]
Other members. Genes: K505DRAFT_380769 (A0A6A6WNJ9), K505DRAFT_259994 (A0A6A6WR48), K505DRAFT_142943 (A0A6A6WRN6), K505DRAFT_317307 (A0A6A6WSJ7), K505DRAFT_329379 (A0A6A6WUL7), K505DRAFT_316178 (A0A6A6WUT9), K505DRAFT_327171 (A0A6A6X3W7), K505DRAFT_361139 (A0A6A6XDJ1), K505DRAFT_417415 (A0A6A6XE51), K505DRAFT_304120 (A0A6A6XF90), K505DRAFT_373902 (A0A6A6XIM4), K505DRAFT_299106 (A0A6A6XKM8), K505DRAFT_268007 (A0A6A6XRP1), K505DRAFT_321271 (A0A6A6XSA7), K505DRAFT_230894 (A0A6A6XTV9), K505DRAFT_294396 (A0A6A6XVK0)

Pathway: protein glycosylation (protein modification) in Melanomma pulvis-pyrius CBS 109.77.
